One subsystem of KBase model GCF_000441555.1, a genome-scale metabolic model of Candidatus Profftella armatura: 8 reactions and 1 gene.
The model file names no subsystems; reactions are grouped by the subsystem or pathway that their identifiers have in BiGG, VMH, KEGG or MetaCyc, so a group may be only a fragment of its pathway.

1. (S)-3-Hydroxy-3-methylglutaryl-CoA hydro-lyase (trans-3-methylglutaconyl-CoA-forming), EC 4.2.1.18
   HMG-CoA <=> H2O + 3-Methylglutaconyl-CoA  (cytosol)
   Genes: SSDC_RS00740

2. 3-Methylcrotonoyl-CoA:carbon-dioxide ligase (ADP-forming), EC 6.4.1.4
   ADP + Phosphate + H+ + 3-Methylglutaconyl-CoA => ATP + H2CO3 + Dimethylacryloyl-CoA  (cytosol)

3. L-Valine:2-oxoglutarate aminotransferase, EC 2.6.1.42, 2.6.1.6
   L-Glutamate + 3-Methyl-2-oxobutanoate => 2-Oxoglutarate + L-Valine  (cytosol)

4. acetyl-CoA:propanoyl-CoA 2-C-acetyltransferase, EC 2.3.1.16, 2.3.1.9
   Acetyl-CoA + Propionyl-CoA => CoA + 2-Methylacetoacetyl-CoA  (cytosol)

5. (2S,3S)-3-hydroxy-2-methylbutanoyl-CoA:NAD+ oxidoreductase, EC 1.1.1.178, 1.1.1.35
   NADH + H+ + 2-Methylacetoacetyl-CoA => NAD + 2-methyl-3-hydroxy-butyryl-CoA  (cytosol)

6. (2S,3S)-3-Hydroxy-2-methylbutanoyl-CoA hydro-liase, EC 4.2.1.17
   2-methyl-3-hydroxy-butyryl-CoA => H2O + Tiglyl-CoA  (cytosol)

7. L-Leucine:2-oxoglutarate aminotransferase, EC 2.6.1.42, 2.6.1.6, 2.6.1.67
   L-Glutamate + 4MOP => 2-Oxoglutarate + L-Leucine  (cytosol)

8. L-Isoleucine:2-oxoglutarate aminotransferase, EC 2.6.1.42
   L-Glutamate + 3MOP => 2-Oxoglutarate + L-Isoleucine  (cytosol)

Subsystem: Valine, leucine and isoleucine degradation